Organism: Shewanella hanedai. Proteins placed by automatic annotation (unreviewed entries).

Sub-pathway: glycolate from 2-phosphoglycolate
Step 1 of 1: phosphoglycolate phosphatase (EC 3.1.3.18). Genes: FN961_07575 (A0A553JQV8)
  2-phosphoglycolate + H2O = glycolate + phosphate [RHEA:14369]

Pathway: glycolate biosynthesis (organic acid metabolism) in Shewanella hanedai.
